Organism: Carica papaya
Source: MapMan bin assignment (PLAZA 5.0)

Component E1 heterodimer (1):
Cpa.g.sc5.322

Component E2 (3):
Cpa.g.sc128.57, Cpa.g.sc3.118, Cpa.g.sc106.32

Dihydrolipoamide component E3 (1):
Cpa.g.sc146.65

Regulation (1):
Cpa.g.sc146.27

MapMan bin: Cellular respiration > pyruvate oxidation > mitochondrial pyruvate dehydrogenase complex
Identifier: 2.2.1
Parent bin: Cellular respiration > pyruvate oxidation
Child terms with annotated genes: Cellular respiration > pyruvate oxidation > mitochondrial pyruvate dehydrogenase complex > component E1 heterodimer (1); Cellular respiration > pyruvate oxidation > mitochondrial pyruvate dehydrogenase complex > component E2 (3); Cellular respiration > pyruvate oxidation > mitochondrial pyruvate dehydrogenase complex > dihydrolipoamide dehydrogenase component E3 (1); Cellular respiration > pyruvate oxidation > mitochondrial pyruvate dehydrogenase complex > regulation (1)
